Oleispira_sp__MAG_01__testmultiplegenomes_RAST_fbamodel_SEED_model (TheMEMOLab/SalmonMicrobialGenomeAtlas_SMGA): Riboflavin metabolism
Organism: Oleispira sp.
9 reactions and 7 genes.
The model file names no subsystems; reactions are grouped by the subsystem or pathway that their identifiers have in BiGG, VMH, KEGG or MetaCyc, so a group may be only a fragment of its pathway.

- D-Ribulose5-phosphate → Formate + H+ + 3-4-dihydroxy-2-butanone4-phosphate in the cytosol_0. D ribulose 5 phosphate formate lyase L 3 4 dihydroxybutan 2 one 4 phosphate forming (EC 4.1.99.12), encoded by Oleispira_sp._MAG_01__testmultiplegenomes.RAST.CDS.1115.
- 4--1-D-Ribitylamino-5-aminouracil + 3-4-dihydroxy-2-butanone4-phosphate → 2 H2O + Phosphate + H+ + 6-7-Dimethyl-8--1-D-ribityllumazine in the cytosol_0. 5 amino 6 D ribitylaminouracil butanedionetransferase (EC 2.5.1.78), encoded by Oleispira_sp._MAG_01__testmultiplegenomes.RAST.CDS.1114.
- H+ + 2 6-7-Dimethyl-8--1-D-ribityllumazine → Riboflavin + 4--1-D-Ribitylamino-5-aminouracil in the cytosol_0. 6 7 Dimethyl 8 1 D ribityllumazine 6 7 dimethyl 8 1 D ribityllumazine 2 3 butanediyltransferase (EC 2.5.1.9), encoded by Oleispira_sp._MAG_01__testmultiplegenomes.RAST.CDS.1116 or Oleispira_sp._MAG_01__testmultiplegenomes.RAST.CDS.1535.
- ATP + Riboflavin ⇌ ADP + FMN + H+ in the cytosol_0. ATP:riboflavin 5'-phosphotransferase (EC 2.7.1.26), encoded by Oleispira_sp._MAG_01__testmultiplegenomes.RAST.CDS.755.
- ATP + FMN → PPi + FAD in the cytosol_0. ATP:FMN adenylyltransferase (EC 2.7.7.2), encoded by Oleispira_sp._MAG_01__testmultiplegenomes.RAST.CDS.755.
- 3 H2O + GTP → PPi + Formate + 3 H+ + 2,5-Diamino-6-(5'-phosphoribosylamino)-4-pyrimidineone in the cytosol_0. GTP 7 8 8 9 dihydrolase diphosphate forming (EC 3.5.4.25), encoded by Oleispira_sp._MAG_01__testmultiplegenomes.RAST.CDS.3239 or Oleispira_sp._MAG_01__testmultiplegenomes.RAST.CDS.1115.
- H2O + H+ + 2,5-Diamino-6-(5'-phosphoribosylamino)-4-pyrimidineone → NH3 + 5-Amino-6--5-phosphoribosylaminouracil in the cytosol_0. 2 5 Diamino 6 hydroxy 4 5 phosphoribosylamino pyrimidine 2 aminohydrolase (EC 3.5.4.26), encoded by Oleispira_sp._MAG_01__testmultiplegenomes.RAST.CDS.1117.
- NADP + 5-Amino-6--5-phosphoribitylaminouracil ⇌ NADPH + H+ + 5-Amino-6--5-phosphoribosylaminouracil in the cytosol_0. 5-amino-6-(5-phosphoribitylamino)uracil:NADP+ 1'-oxidoreductase (EC 1.1.1.193), encoded by Oleispira_sp._MAG_01__testmultiplegenomes.RAST.CDS.1117.
- H2O + H+ + 2,5-diamino-6-ribitylamino-4(3H)-pyrimidinone 5'-phosphate → NH3 + 5-Amino-6--5-phosphoribitylaminouracil in the cytosol_0. 2,5-diamino-6-ribitylamino-4(3H)-pyrimidinone 5'-phosphate deaminase (EC 3.5.4.-), encoded by Oleispira_sp._MAG_01__testmultiplegenomes.RAST.CDS.1117.

Genes: Oleispira_sp._MAG_01__testmultiplegenomes.RAST.CDS.1115, Oleispira_sp._MAG_01__testmultiplegenomes.RAST.CDS.755, Oleispira_sp._MAG_01__testmultiplegenomes.RAST.CDS.3239, Oleispira_sp._MAG_01__testmultiplegenomes.RAST.CDS.1114, Oleispira_sp._MAG_01__testmultiplegenomes.RAST.CDS.1116, Oleispira_sp._MAG_01__testmultiplegenomes.RAST.CDS.1535, Oleispira_sp._MAG_01__testmultiplegenomes.RAST.CDS.1117